MapMan bin: RNA processing > pre-mRNA splicing > spliceosome-associated non-snRNP factor activities > splicing factor (RS31/40/41)
Species: Oryza alta
Database: MapMan bin assignment (PLAZA 5.0)
Identifier: 16.2.6.3
Parent bin: RNA processing > pre-mRNA splicing > spliceosome-associated non-snRNP factor activities

Genes assigned to this bin (4):
GWHGAZTO016344, GWHGAZTO027840, GWHGAZTO068077, GWHGAZTO077711
